LPS oligosaccharide biosynthesis in Helicobacter pylori

Class: Lipopolysaccharide biosynthesis. Proteins placed by automatic annotation (unreviewed entries).

Member: 4-galactosyl-N-acetylglucosaminide 3-alpha-L-fucosyltransferase (EC 2.4.1.152). Genes: fucT (O32631), fucTIII (Q6ST35), fucTa (Q9L8S4)
  a beta-D-galactosyl-(1->4)-N-acetyl-beta-D-glucosaminyl derivative + GDP-beta-L-fucose = a beta-D-galactosyl-(1->4)-[alpha-L-fucosyl-(1->3)]-N-acetyl-beta-D-glucosaminyl derivative + GDP + H(+) [RHEA:14257]
